Riboflavin biosynthesis in Dictyobacter kobayashii

Class: Cofactor biosynthesis. Proteins placed by automatic annotation (unreviewed entries).

Sub-pathway: 2-hydroxy-3-oxobutyl phosphate from D-ribulose 5-phosphate
Step 1 of 1: 3,4-dihydroxy-2-butanone-4-phosphate synthase (EC 4.1.99.12); GTP cyclohydrolase II (EC 3.5.4.25). Genes: ribBA (KDK_00540, A0A402AAQ7)
  D-ribulose 5-phosphate = (2S)-2-hydroxy-3-oxobutyl phosphate + formate + H(+) [RHEA:18457]
  GTP + 4 H2O = 2,5-diamino-6-hydroxy-4-(5-phosphoribosylamino)-pyrimidine + formate + 2 phosphate + 3 H(+) [RHEA:23704]

Sub-pathway: 5-amino-6-(D-ribitylamino)uracil from GTP
Step 2 of 4: diaminohydroxyphosphoribosylaminopyrimidine deaminase (EC 3.5.4.26); 5-amino-6-(5-phosphoribosylamino)uracil reductase (EC 1.1.1.193). Genes: KDK_00530 (A0A402AAQ2)
  2,5-diamino-6-hydroxy-4-(5-phosphoribosylamino)-pyrimidine + H2O + H(+) = 5-amino-6-(5-phospho-D-ribosylamino)uracil + NH4(+) [RHEA:21868]
  5-amino-6-(5-phospho-D-ribitylamino)uracil + NADP(+) = 5-amino-6-(5-phospho-D-ribosylamino)uracil + NADPH + H(+) [RHEA:17845]

Sub-pathway: riboflavin from 2-hydroxy-3-oxobutyl phosphate and 5-amino-6-(D-ribitylamino)uracil
Step 1 of 2: 6,7-dimethyl-8-ribityllumazine synthase (EC 2.5.1.78). Genes: ribH (KDK_00550, A0A402ABA0)
  (2S)-2-hydroxy-3-oxobutyl phosphate + 5-amino-6-(D-ribitylamino)uracil = 6,7-dimethyl-8-(1-D-ribityl)lumazine + phosphate + 2 H2O + H(+) [RHEA:26152]
